10089 (GEMsforTrophicLevels): genome-scale metabolic model of Mus caroli
The genome-scale metabolic model of Ryukyu Mouse

The model has 12734 reactions, 8328 metabolites and 3466 genes. Metabolites by compartment: cytosol 3329, extracellular 1665, mitochondria 945, endoplasmic reticulum 926, peroxisome 508, lysosome 448, Golgi apparatus 327, nucleus 178, inner mitochondria 2.

Subsystems (reactions, genes):
- Transport reactions: 4025, 599
- Exchange/demand reactions: 1648, 0
- Drug metabolism: 559, 60
- Fatty acid oxidation: 524, 75
- Peptide metabolism: 242, 0
- Bile acid biosynthesis: 233, 89
- Formation and hydrolysis of cholesterol esters: 179, 4
- Leukotriene metabolism: 169, 191
- Phenylalanine, tyrosine and tryptophan biosynthesis: 156, 194
- Isolated: 148, 938
- Xenobiotics metabolism: 147, 88
- Arachidonic acid metabolism: 137, 103
- Carnitine shuttle (endoplasmic reticular): 131, 8
- Nucleotide metabolism: 125, 155
- Sphingolipid metabolism: 121, 128
- Carnitine shuttle (mitochondrial): 112, 7
- Purine metabolism: 109, 140
- Glycerophospholipid metabolism: 103, 108
- Arginine and proline metabolism: 100, 62
- Miscellaneous: 98, 83
- N-glycan metabolism: 95, 66
- Inositol phosphate metabolism: 93, 104
- Retinol metabolism: 86, 122
- Pyrimidine metabolism: 78, 76
- Fatty acid biosynthesis: 76, 28
- Glycerolipid metabolism: 76, 65
- Keratan sulfate degradation: 76, 13
- Tyrosine metabolism: 75, 51
- Omega-3 fatty acid metabolism: 74, 55
- Glycine, serine and threonine metabolism: 68, 52
- Fatty acid activation (cytosolic): 67, 19
- Prostaglandin biosynthesis: 66, 42
- Estrogen metabolism: 65, 64
- Folate metabolism: 65, 19
- Acyl-CoA hydrolysis: 64, 10
- Cholesterol metabolism: 62, 34
- Omega-6 fatty acid metabolism: 59, 41
- Beta oxidation of even-chain fatty acids (mitochondrial): 59, 14
- Steroid metabolism: 59, 78
- Keratan sulfate biosynthesis: 59, 20
- Valine, leucine, and isoleucine metabolism: 58, 68
- Eicosanoid metabolism: 58, 45
- Carnitine shuttle (cytosolic): 57, 3
- Fatty acid activation (endoplasmic reticular): 55, 14
- Vitamin E metabolism: 51, 55
- Beta oxidation of even-chain fatty acids (peroxisomal): 50, 11
- Pool reactions: 49, 17
- Cysteine and methionine metabolism: 47, 55
- Tricarboxylic acid cycle and glyoxylate/dicarboxylate metabolism: 47, 54
- Glycosphingolipid biosynthesis-lacto and neolacto series: 45, 23
- Chondroitin / heparan sulfate biosynthesis: 45, 43
- Chondroitin sulfate degradation: 44, 18
- Blood group biosynthesis: 43, 12
- Glycolysis / Gluconeogenesis: 42, 77
- Lysine metabolism: 41, 50
- Alanine, aspartate and glutamate metabolism: 40, 40
- Starch and sucrose metabolism: 38, 25
- Amino sugar and nucleotide sugar metabolism: 38, 34
- Beta oxidation of unsaturated fatty acids (n-9) (peroxisomal): 38, 11
- Beta oxidation of odd-chain fatty acids (mitochondrial): 38, 12
- Nicotinate and nicotinamide metabolism: 37, 47
- Protein degradation: 36, 18
- Linoleate metabolism: 35, 54
- Glycosphingolipid biosynthesis-ganglio series: 35, 23
- Pyruvate metabolism: 34, 47
- Vitamin D metabolism: 34, 10
- Fatty acid biosynthesis (unsaturated): 32, 15
- Bile acid recycling: 32, 13
- Pentose phosphate pathway: 31, 31
- Fatty acid biosynthesis (even-chain): 30, 6
- Heparan sulfate degradation: 30, 13
- Fatty acid biosynthesis (odd-chain): 29, 1
- Glycosylphosphatidylinositol (GPI)-anchor biosynthesis: 29, 27
- Cholesterol biosynthesis 1 (Bloch pathway): 27, 17
- Biopterin metabolism: 27, 12
- Protein assembly: 25, 22
- Glycosphingolipid metabolism: 24, 73
- Fructose and mannose metabolism: 23, 38
- Propanoate metabolism: 23, 41
- Metabolism of other amino acids: 22, 30
- Beta oxidation of poly-unsaturated fatty acids (mitochondrial): 22, 11
- Porphyrin metabolism: 22, 21
- Acylglycerides metabolism: 21, 36
- Beta oxidation of phytanic acid (peroxisomal): 21, 29
- Beta oxidation of unsaturated fatty acids (n-9) (mitochondrial): 21, 15
- Histidine metabolism: 20, 58
- Aminoacyl-tRNA biosynthesis: 20, 20
- Fatty acid elongation (even-chain): 20, 15
- Pantothenate and CoA biosynthesis: 20, 14
- Tryptophan metabolism: 19, 23
- Beta oxidation of di-unsaturated fatty acids (n-6) (peroxisomal): 19, 13
- Beta oxidation of di-unsaturated fatty acids (n-6) (mitochondrial): 19, 17
- Galactose metabolism: 18, 30
- Serotonin and melatonin biosynthesis: 18, 51
- Artificial reactions: 18, 0
- Beta-alanine metabolism: 17, 25
- O-glycan metabolism: 17, 30
- Beta oxidation of unsaturated fatty acids (n-7) (mitochondrial): 17, 15
- Terpenoid backbone biosynthesis: 17, 14
- Phosphatidylinositol phosphate metabolism: 17, 21
- Pentose and glucuronate interconversions: 16, 14
- Glutathione metabolism: 16, 28
- Cholesterol biosynthesis 3 (Kandustch-Russell pathway): 16, 8
- Ether lipid metabolism: 16, 47
- Ascorbate and aldarate metabolism: 16, 10
- Androgen metabolism: 14, 15
- Biotin metabolism: 14, 4
- Beta oxidation of branched-chain fatty acids (mitochondrial): 13, 10
- Fatty acid elongation (odd-chain): 12, 15
- Fatty acid desaturation (even-chain): 12, 6
- Dietary fiber binding: 12, 0
- Glycosphingolipid biosynthesis-globo series: 11, 15
- Vitamin B6 metabolism: 11, 7
- Protein modification: 10, 198
- Oxidative phosphorylation: 10, 85
- ROS detoxification: 10, 4
- Ubiquinone synthesis: 10, 3
- Vitamin A metabolism: 10, 8
- Butanoate metabolism: 9, 21
- Sulfur metabolism: 9, 10
- C5-branched dibasic acid metabolism: 8, 3
- Lipoic acid metabolism: 8, 4
- Carnitine shuttle (peroxisomal): 8, 7
- Beta oxidation of unsaturated fatty acids (n-7) (peroxisomal): 8, 11
- Glucocorticoid biosynthesis: 8, 4
- Thiamine metabolism: 7, 6
- Riboflavin metabolism: 6, 12
- Phenylalanine metabolism: 6, 3
- Cholesterol biosynthesis 2: 4, 3
- Vitamin B12 metabolism: 4, 2
- Heme synthesis: 4, 2
- CoA synthesis: 4, 2
- Heme degradation: 3, 3
- Reactions with no subsystem: 3, 0
- Fatty acid desaturation (odd-chain): 2, 2
- Alkaloids biosynthesis: 2, 0
- Vitamin C metabolism: 2, 3
- Urea cycle: 2, 1
- Vitamin B2 metabolism: 2, 2
- Hippurate metabolism: 2, 0
- Beta oxidation of odd-chain fatty acids (peroxisomal): 1, 0
- CoA catabolism: 1, 0
- Triacylglycerol synthesis: 1, 0
- Caffeine metabolism: 1, 0

Biomass reaction biomass_components: alanine [cytosol] + arginine [cytosol] + asparagine [cytosol] + aspartate [cytosol] + cholesterol [cytosol] + cholesterol-ester pool [endoplasmic reticulum] + CL pool [cytosol] + cysteine [cytosol] + DNA [nucleus] + DNA-5-methylcytosine [nucleus] + glutamate [cytosol] + glutamine [cytosol] + glycine [cytosol] + histidine [cytosol] + isoleucine [cytosol] + leucine [cytosol] + lipid droplet [cytosol] + lysine [cytosol] + methionine [cytosol] + phenylalanine [cytosol] + phosphatidate-LD-TAG pool [cytosol] + PI pool [cytosol] + proline [cytosol] + RNA [cytosol] + serine [cytosol] + SM pool [cytosol] + threonine [cytosol] + tryptophan [cytosol] + tyrosine [cytosol] + valine [cytosol] + glycogen [cytosol] + cofactors and vitamins [cytosol] => biomass [cytosol]

Biomass reaction Generic Human Biomass Reaction: 0.505626 alanine [cytosol] + 0.35926 arginine [cytosol] + 0.279425 asparagine [cytosol] + 0.352607 aspartate [cytosol] + 20.7045 ATP [cytosol] + 0.020401 cholesterol [cytosol] + 0.011658 CL pool [cytosol] + 0.039036 CTP [cytosol] + 0.046571 cysteine [cytosol] + 0.013183 dATP [nucleus] + 0.009442 dCTP [nucleus] + 0.009898 dGTP [nucleus] + 0.013091 dTTP [nucleus] + 0.275194 glucose-6-phosphate [cytosol] + 0.385872 glutamate [cytosol] + 0.325996 glutamine [cytosol] + 0.538891 glycine [cytosol] + 0.036117 GTP [cytosol] + 20.6508 H2O [cytosol] + 0.126406 histidine [cytosol] + 0.286078 isoleucine [cytosol] + 0.545544 leucine [cytosol] + 0.592114 lysine [cytosol] + 0.153018 methionine [cytosol] + 0.154463 PC-LD pool [cytosol] + 0.055374 PE-LD pool [cytosol] + 0.259466 phenylalanine [cytosol] + 0.023315 PI pool [cytosol] + 0.412484 proline [cytosol] + 0.005829 PS-LD pool [cytosol] + 0.392525 serine [cytosol] + 0.017486 SM pool [cytosol] + 0.31269 threonine [cytosol] + 0.013306 tryptophan [cytosol] + 0.159671 tyrosine [cytosol] + 0.053446 UTP [cytosol] + 0.352607 valine [cytosol] + 0.002914 PG-CL pool [cytosol] => 20.6508 ADP [cytosol] + 20.6508 H+ [cytosol] + 20.6508 Pi [cytosol] + biomass [cytosol]